CTP biosynthesis via de novo pathway in Micromonospora carbonacea

Class: Pyrimidine metabolism. Proteins placed by automatic annotation (unreviewed entries).

Sub-pathway: UDP from UMP (UMPK route)
Step 1 of 1: UMP kinase (EC 2.7.4.22). Genes: pyrH (GA0070563_103284, A0A1C4WCS7)
  UMP + ATP = UDP + ADP [RHEA:24400]

Sub-pathway: CTP from UDP
Step 2 of 2: CTP synthase (glutamine hydrolyzing) (EC 6.3.4.2). Genes: pyrG (GA0070563_12920, A0A1C5AYN7)
  UTP + L-glutamine + ATP + H2O = CTP + L-glutamate + ADP + phosphate + 2 H(+) [RHEA:26426]
  L-glutamine + H2O = L-glutamate + NH4(+) [RHEA:15889]
  UTP + NH4(+) + ATP = CTP + ADP + phosphate + 2 H(+) [RHEA:16597]
